One subsystem of Path2Models BMID000000141866, a genome-scale metabolic model of Pyrobaculum sp. 1860: 13 reactions and 12 genes.
The model assigns no subsystems; reactions are grouped by the KEGG pathway of their KEGG reaction, so a group may be only a fragment of its pathway. Arrows are two-way because the pipeline did not curate directions.

- ATP + L-aspartate(1-) <=> 4-phosphonato-L-aspartic acid(2-) + ADP in the intracellular. ATP:L-aspartate 4-phosphotransferase (EC 2.7.2.4), encoded by P186_RS07680 [P186_1639].
- H(+) + 4-phosphonato-L-aspartic acid(2-) + NADPH <=> L-aspartate 4-semialdehyde + NADP(+) + phosphate in the intracellular. L-Aspartate-4-semialdehyde:NADP+ oxidoreductase (phosphorylating) (EC 1.2.1.11), encoded by asd [P186_1640].
- H(+) + NADH(2-) + L-aspartate 4-semialdehyde <=> L-homoserine zwitterion + NAD(+) in the intracellular. L-Homoserine:NAD+ oxidoreductase (EC 1.1.1.3), encoded by P186_RS07775 [P186_1661].
- H(+) + L-aspartate 4-semialdehyde + NADPH <=> L-homoserine zwitterion + NADP(+) in the intracellular. L-homoserine:NADP+ oxidoreductase (EC 1.1.1.3), encoded by P186_RS07775 [P186_1661].
- H(+) + LysW-gamma-L-alpha-aminoadipyl 6-phosphate + NADPH <=> 2 H(+) + LysW-gamma-L-alpha-aminoadipate 6-semialdehyde + NADP(+) + phosphate in the intracellular. LysW-gamma-L-alpha-aminoadipate 6-semialdehyde:NADP+ 6-oxidoreductase (phosphorylating) (EC 1.2.1.-), encoded by argC [P186_1636].
- H(+) + LysW-gamma-L-lysine + 2-oxoglutarate <=> LysW-gamma-L-alpha-aminoadipate 6-semialdehyde + L-glutamate in the intracellular. LysW-gamma-L-lysine:2-oxoglutarate 6-aminotransferase (EC 2.6.1.-), encoded by P186_RS05080 [P186_1106].
- 2-oxoglutarate + L-2-aminoadipate <=> 2-oxoadipate(2-) + L-glutamate in the intracellular. L-2-aminoadipate:2-oxoglutarate aminotransferase (EC 2.6.1.39), encoded by P186_RS02650 [P186_0568].
- pyruvate + L-aspartate 4-semialdehyde <=> H(+) + H2O + (4S)-4-hydroxy-2,3,4,5-tetrahydro-(2S)-dipicolinate in the intracellular. L-aspartate-4-semialdehyde hydro-lyase [adding pyruvate and cyclizing; (2S,4S)-4-hydroxy-2,3,4,5-tetrahydrodipicolinate-forming] (EC 4.3.3.-, 4.3.3.7), encoded by P186_RS07530 [P186_1608].
- H(+) + LysW-gamma-L-lysine + H2O <=> alpha-Aminoadipate carrier protein LysW + L-lysinium(1+) in the intracellular. LysW-gamma-L-lysine carboxypeptidase, encoded by P186_RS08135 [P186_1739].
- alpha-Aminoadipate carrier protein LysW + L-2-aminoadipate + ATP <=> LysW-gamma-L-alpha-aminoadipate + ADP + phosphate in the intracellular. LysW:L-2-aminoadipate ligase (ADP-forming) (EC 6.3.2.-), encoded by lysX [P186_2608].
- H(+) + LysW-gamma-L-alpha-aminoadipate + ATP <=> LysW-gamma-L-alpha-aminoadipyl 6-phosphate + ADP in the intracellular. ATP:LysW-gamma-L-alpha-aminoadipate 6-phosphotransferase (EC 2.7.2.-), encoded by P186_RS07660 [P186_1635].
- succinate(2-) + (2S,6S)-2,6-diaminopimelic acid dizwitterion <=> N-(3-carboxylatopropionyl)-LL-2,6-diaminopimelate(2-) + H2O in the intracellular. N-Succinyl-LL-2,6-diaminoheptanedioate amidohydrolase (EC 3.5.1.18), encoded by P186_RS02735 [P186_0586].
- H2O + but-1-ene-1,2,4-tricarboxylate <=> (2R)-homocitrate in the intracellular. 2-Hydroxybutane-1,2,4-tricarboxylate hydro-lyase (EC 4.2.1.114, 4.2.1.36, 4.2.1.79), encoded by acnA [P186_2759].

Genes: P186_RS07680, asd, P186_RS07775, P186_RS08135, P186_RS05080, argC, P186_RS07660, lysX, P186_RS07530, P186_RS02735, P186_RS02650, acnA

Subsystem: Lysine biosynthesis